XMP biosynthesis via de novo pathway in Janibacter indicus

Class: Purine metabolism. Proteins placed by automatic annotation (unreviewed entries).

Sub-pathway: XMP from IMP
Step 1 of 1: IMP dehydrogenase (EC 1.1.1.205). Genes: guaB (ASJ30_11965, A0A1L3MIC5)
  IMP + NAD(+) + H2O = XMP + NADH + H(+) [RHEA:11708]
